Glutathione metabolism in Candidatus Venteria ishoeyi

Class: Sulfur metabolism. Proteins placed by automatic annotation (unreviewed entries).

Member: glutathione gamma-glutamate hydrolase (EC 3.4.19.13); gamma-glutamyltransferase (EC 2.3.2.2). Genes: ggt (MBHS_01505, A0A1H6F673)
  an S-substituted glutathione + H2O = an S-substituted L-cysteinylglycine + L-glutamate [RHEA:59468]
  glutathione + H2O = L-cysteinylglycine + L-glutamate [RHEA:28807]
  an N-terminal (5-L-glutamyl)-[peptide] + an alpha-amino acid = 5-L-glutamyl amino acid + an N-terminal L-alpha-aminoacyl-[peptide] [RHEA:23904]
